One subsystem of EMBL GEMs Corynebacterium ciconiae DSM 44920, a genome-scale metabolic model of Corynebacterium ciconiae DSM 44920: 3 reactions and 2 genes.
The model file names no subsystems; reactions are grouped by the subsystem or pathway that their identifiers have in BiGG, VMH, KEGG or MetaCyc, so a group may be only a fragment of its pathway.

1. Acetoin dehydrogenase, EC 1.1.1.303
   NAD+ + R Acetoin -> H+ + NADH + Diacetyl  (cytosol)
   Genes: WP_018020203.1

2. Acetoin dehydrogenase
   NADP+ + R Acetoin -> H+ + NADPH + Diacetyl  (cytosol)
   Genes: WP_018020203.1

3. HCO3 equilibration reaction, EC 4.2.1.1
   CO2 + H2O <-> H+ + Bicarbonate  (cytosol)
   Genes: WP_018018800.1 (can also be spontaneous)

Genes: WP_018020203.1, WP_018018800.1

Subsystem: Butanoate metabolism